Fatty acid biosynthesis in Pomatostomus ruficeps

Class: Lipid metabolism. Proteins placed by automatic annotation (unreviewed entries).

Member: [acyl-carrier-protein] S-malonyltransferase (EC 2.3.1.39). Genes: Mcat (POSRUF_R08885, A0A7L2T9D3), Patk (POSRUF_R03966, A0A7L2TSI4)
  holo-[ACP] + malonyl-CoA = malonyl-[ACP] + CoA [RHEA:41792]
Member: very-long-chain (3R)-3-hydroxyacyl-CoA dehydratase (EC 4.2.1.134). Genes: Hacd1 (POSRUF_R10341, A0A7L2T1S8), Hacd2 (POSRUF_R03213, A0A7L2TIM7), Hacd3 (POSRUF_R01508, A0A7L2TLK6)
  a very-long-chain (3R)-3-hydroxyacyl-CoA = a very-long-chain (2E)-enoyl-CoA + H2O [RHEA:45812]
  (3R)-hydroxyhexadecanoyl-CoA = (2E)-hexadecenoyl-CoA + H2O [RHEA:39159]
